UDP-alpha-D-xylose biosynthesis in Dendrobium catenatum

Class: Nucleotide-sugar biosynthesis. Proteins placed by automatic annotation (unreviewed entries).

Sub-pathway: UDP-alpha-D-xylose from UDP-alpha-D-glucuronate
Step 1 of 1: UDP-glucuronate decarboxylase (EC 4.1.1.35). Genes: UXS6 (MA16_Dca012915, A0A2I0W1P7), UXS6 (MA16_Dca006161, A0A2I0X4N5), UXS5 (MA16_Dca013976, A0A2I0XGJ3)
  UDP-alpha-D-glucuronate + H(+) = UDP-alpha-D-xylose + CO2 [RHEA:23916]

Not placed at a step:
Other members. Genes: UXS1 (MA16_Dca023324, A0A2I0VH73), UXS2 (MA16_Dca019819, A0A2I0WEL5), UXS1 (MA16_Dca019715, A0A2I0WJC3)
